A KEGG organism pathway
Organism: Methylosinus trichosporium (Prokaryotes > Bacteria > Alphaproteobacteria > Methylosinus)
Genes are placed on KEGG's reference pathway by orthology. The organism may not use every step.

## Reaction sequence 1 (genes listed for only part of it)
1) D-Erythrose 4-phosphate <=> 4-Phospho-D-erythronate. Reaction R01825. No gene is listed for this step.
2) 4-Phospho-D-erythronate <=> 2-Oxo-3-hydroxy-4-phosphobutanoate. Reaction R04210. No gene is listed for this step.
3) 2-Oxo-3-hydroxy-4-phosphobutanoate <=> O-Phospho-4-hydroxy-L-threonine. O-Phospho-4-hydroxy-L-threonine + 2-Oxoglutarate <=> 2-Oxo-3-hydroxy-4-phosphobutanoate + L-Glutamate (R05085, EC 2.6.1.52). Catalysed by phosphoserine aminotransferase: CQW49_10840.
4) O-Phospho-4-hydroxy-L-threonine => 2-Amino-3-oxo-4-phosphonooxybutyrate. O-Phospho-4-hydroxy-L-threonine + NAD+ <=> 2-Amino-3-oxo-4-phosphonooxybutyrate + NADH + H+ (R05681, EC 1.1.1.262). Catalysed by 4-hydroxythreonine-4-phosphate dehydrogenase: CQW49_11310.
5) 2-Amino-3-oxo-4-phosphonooxybutyrate => 3-Amino-2-oxopropyl phosphate. 2-Amino-3-oxo-4-phosphonooxybutyrate <=> 3-Amino-2-oxopropyl phosphate + CO2 (R07406, EC 1.1.1.262). Catalysed by 4-hydroxythreonine-4-phosphate dehydrogenase: CQW49_11310.
6) 3-Amino-2-oxopropyl phosphate => Pyridoxine phosphate. 3-Amino-2-oxopropyl phosphate + 1-Deoxy-D-xylulose 5-phosphate <=> Pyridoxine phosphate + Orthophosphate + 2 H2O (R05838, EC 2.6.99.2). Catalysed by pyridoxine 5-phosphate synthase: CQW49_13430.
7) Pyridoxine phosphate => Pyridoxal phosphate. Pyridoxine phosphate + Oxygen <=> Hydrogen peroxide + Pyridoxal phosphate (R00278, EC 1.4.3.5). Catalysed by pyridoxamine 5'-phosphate oxidase: pdxH (CQW49_12905).

## Further reactions
  O-Phospho-4-hydroxy-L-threonine => 4-Hydroxy-L-threonine. O-Phospho-4-hydroxy-L-threonine + H2O <=> 4-Hydroxy-L-threonine + Orthophosphate (R05086, EC 4.2.3.1). Catalysed by threonine synthase: CQW49_10000.
  Pyridoxine <=> Pyridoxal. Pyridoxine + NADP+ <=> Pyridoxal + NADPH + H+ (R01708, EC 1.1.1.65). Catalysed by pyridoxine 4-dehydrogenase: CQW49_01865.
  Pyridoxine <=> Pyridoxal. Pyridoxine + Oxygen <=> Pyridoxal + Hydrogen peroxide (R01711, EC 1.4.3.5). Catalysed by pyridoxamine 5'-phosphate oxidase: pdxH.
  Pyridoxamine phosphate => Pyridoxal phosphate. Pyridoxamine phosphate + H2O + Oxygen <=> Pyridoxal phosphate + Ammonia + Hydrogen peroxide (R00277, EC 1.4.3.5). Catalysed by pyridoxamine 5'-phosphate oxidase: pdxH.
  Pyridoxamine <=> Pyridoxal. Pyridoxamine + H2O + Oxygen <=> Pyridoxal + Ammonia + Hydrogen peroxide (R01710, EC 1.4.3.5). Catalysed by pyridoxamine 5'-phosphate oxidase: pdxH.

This pathway is Vitamin B6 metabolism - Methylosinus trichosporium.
KEGG pathway mtw00750
Class: Metabolism > Metabolism of cofactors and vitamins
